Pathway: Biosynthesis of enediyne antibiotics - Micromonospora sagamiensis
KEGG pathway msag01059
Organism: Micromonospora sagamiensis (Prokaryotes > Bacteria > Actinomycetota > Micromonospora)
Genes are placed on KEGG's reference pathway by orthology. The organism may not use every step.
Class: Metabolism > Metabolism of terpenoids and polyketides

Reactions
- (S)-3-Chloro-beta-tyrosyl-[pcp] => (S)-3-Chloro-4,5-dihydroxy-beta-phenylalanyl-[pcp]. (S)-3-Chloro-beta-tyrosyl-[pcp] + FADH2 + Oxygen <=> (S)-3-Chloro-4,5-dihydroxy-beta-phenylalanyl-[pcp] + FAD + H2O (R10731, EC 1.14.14.15). Catalysed by two-component FAD-dependent monooxygenase: GCM10017556_52430.
